One subsystem of AGORA2 Raoultella planticola ATCC 33531, a genome-scale metabolic model of Raoultella planticola ATCC 33531, version 2.01: 27 reactions and 47 genes.

1. 5-dehydro-D-gluconate reductase, EC 1.1.1.69
   5-Dehydro-D-gluconate + H+ + NADPH <=> D-gluconate + NADP+  (cytosol)
   Genes: g.242501.CDS.1830 or g.242501.CDS.5170 or g.242501.CDS.303

2. gluconate 2-dehydrogenase (acceptor), EC 1.1.99.3
   FAD + D-gluconate => 2-Dehydro-D-gluconate + FADH2  (cytosol)
   Genes: g.242501.CDS.3145 or g.242501.CDS.3918 or g.242501.CDS.3102

3. gluconokinase, EC 2.7.1.12
   ATP + D-gluconate => 6-Phospho-D-gluconate + ADP + H+  (cytosol)
   Genes: (g.242501.CDS.1680 or g.242501.CDS.237) or (g.242501.CDS.1680 or g.242501.CDS.237)

4. 6-phosphogluconate dehydratase, EC 4.2.1.12
   6-Phospho-D-gluconate => 2-Dehydro-3-deoxy-D-gluconate 6-phosphate + H2O  (cytosol)
   Genes: g.242501.CDS.2895

5. 2-dehydro-3-deoxy-phosphogluconate aldolase, EC 4.1.2.14
   2-Dehydro-3-deoxy-D-gluconate 6-phosphate => Glyceraldehyde 3-phosphate + Pyruvate  (cytosol)

6. 2-Deoxy-D-ribose-5-phosphate acetaldehyde-lyase, EC 4.1.2.4
   2-deoxy-D-ribose 5-phosphate(2-) <=> Acetaldehyde + Glyceraldehyde 3-phosphate  (cytosol)
   Genes: g.242501.CDS.3797 or g.242501.CDS.887

7. Transaldolase, EC 2.2.1.2
   Glyceraldehyde 3-phosphate + Sedoheptulose 7-phosphate <=> D-Erythrose 4-phosphate + D-Fructose 6-phosphate  (cytosol)
   Genes: g.242501.CDS.620 or g.242501.CDS.690

8. Sedoheptulose 1,7-bisphosphate D-glyceraldehyde-3-phosphate-lyase, EC 4.1.2.13
   Sedoheptulose 1,7-bisphosphate <=> Dihydroxyacetone phosphate + D-Erythrose 4-phosphate  (cytosol)
   Genes: (g.242501.CDS.5076 or g.242501.CDS.1269) or g.242501.CDS.1982

9. Transketolase, EC 2.2.1.1
   D-Erythrose 4-phosphate + D-xylulose 5-phosphate(2-) <=> D-Fructose 6-phosphate + Glyceraldehyde 3-phosphate  (cytosol)
   Genes: (g.242501.CDS.5300 or g.242501.CDS.1485 or g.242501.CDS.2385) or (g.242501.CDS.4334 or g.242501.CDS.2775) or (g.242501.CDS.4209 or g.242501.CDS.2379)

10. Transketolase, EC 2.2.1.1
   alpha-D-Ribose 5-phosphate + D-xylulose 5-phosphate(2-) <=> Glyceraldehyde 3-phosphate + Sedoheptulose 7-phosphate  (cytosol)
   Genes: (g.242501.CDS.5300 or g.242501.CDS.1485 or g.242501.CDS.2385) or (g.242501.CDS.4334 or g.242501.CDS.2775) or (g.242501.CDS.4209 or g.242501.CDS.2379)

11. ATPSedoheptulose 7-phosphate 1-phosphotransferase, EC 2.7.1.11
   ATP + Sedoheptulose 7-phosphate => ADP + H+ + Sedoheptulose 1,7-bisphosphate  (cytosol)
   Genes: g.242501.CDS.682 or g.242501.CDS.723

12. Phosphogluconate Dehydrogenase, EC 1.1.1.351, 1.1.1.44
   6-Phospho-D-gluconate + NADP+ => CO2 + NADPH + D-ribulose 5-phosphate(2-)  (cytosol)
   Genes: g.242501.CDS.2029

13. Ribulose 5-Phosphate 3-Epimerase, EC 5.1.3.1
   D-ribulose 5-phosphate(2-) <=> D-xylulose 5-phosphate(2-)  (cytosol)
   Genes: g.242501.CDS.3035 or g.242501.CDS.1287

14. Ribose-5-Phosphate Isomerase, EC 5.3.1.6
   alpha-D-Ribose 5-phosphate <=> D-ribulose 5-phosphate(2-)  (cytosol)
   Genes: g.242501.CDS.1615 or g.242501.CDS.284

15. phosphogluconate dehydrogenase, NAD-dependent
   6-Phospho-D-gluconate + NAD+ => CO2 + NADH + D-ribulose 5-phosphate(2-)  (cytosol)
   Genes: g.242501.CDS.2029

16. Deoxyribokinase, EC 2.7.1.15
   ATP + 2-deoxy-D-ribose => 2-deoxy-D-ribose 5-phosphate(2-) + ADP + H+  (cytosol)
   Genes: g.242501.CDS.16 or g.242501.CDS.5119 or g.242501.CDS.3391 or g.242501.CDS.4192 or g.242501.CDS.1814 or g.242501.CDS.3251 or g.242501.CDS.2662

17. 2-Deoxy-D-Ribose 1-Phosphate 1, 5-Phosphomutase Ec:5.4.2.7
   2-Deoxy-D-ribose 1-phosphate <=> 2-deoxy-D-ribose 5-phosphate(2-)  (cytosol)
   Genes: g.242501.CDS.672

18. beta-D-Glucose-6-phosphateNADP+ 1-oxoreductase, EC 1.1.1.49
   beta-D-glucose 6-phosphate + NADP+ <=> 6-phospho-D-glucono-1,5-lactone + H+ + NADPH  (cytosol)
   Genes: g.242501.CDS.2591

19. 6-Phosphogluconolactonase, EC 3.1.1.31
   6-phospho-D-glucono-1,5-lactone + H2O => 6-Phospho-D-gluconate + H+  (cytosol)
   Genes: g.242501.CDS.4705

20. glucose 6-phosphate dehydrogenase
   D-Glucose 6-phosphate + NADP+ => 6-phospho-D-glucono-1,5-lactone + H+ + NADPH  (cytosol)
   Genes: g.242501.CDS.2591

21. Glucose dehydrogenase (ubiquinone-8 as acceptor), periplasmatic
   D-glucose [periplasm] + H2O [periplasm] + Ubiquinone-8 [cytosol] => D-gluconate [periplasm] + H+ [periplasm] + Ubiquinol-8 [cytosol]

22. Phosphopentomutase, EC 5.4.2.-, 5.4.2.2, 5.4.2.7
   alpha-D-Ribose 1-phosphate <=> alpha-D-Ribose 5-phosphate  (cytosol)
   Genes: g.242501.CDS.672

23. Phosphoribosylpyrophosphate Synthetase, EC 2.7.6.1
   ATP + alpha-D-Ribose 5-phosphate <=> AMP + H+ + 5-Phospho-alpha-D-ribose 1-diphosphate  (cytosol)
   Genes: g.242501.CDS.3720

24. Ribokinase, EC 2.7.1.15
   ATP + D-ribose => ADP + H+ + alpha-D-Ribose 5-phosphate  (cytosol)
   Genes: g.242501.CDS.4192 or g.242501.CDS.1814 or g.242501.CDS.3251 or g.242501.CDS.5119 or g.242501.CDS.3391 or g.242501.CDS.16 or g.242501.CDS.2662

25. D-Ribulokinase, EC 2.7.1.47
   ATP + D-ribulose => ADP + H+ + D-ribulose 5-phosphate(2-)  (cytosol)
   Genes: g.242501.CDS.891 or g.242501.CDS.2177 or g.242501.CDS.2489

26. L-ribulokinase (L-ribulose), EC 2.7.1.16
   ATP + L-Ribulose => ADP + H+ + L-Ribulose 5-phosphate  (cytosol)
   Genes: g.242501.CDS.891

27. Xylulokinase, EC 2.7.1.17
   ATP + D-xylulose => ADP + H+ + D-xylulose 5-phosphate(2-)  (cytosol)
   Genes: g.242501.CDS.3461 or g.242501.CDS.2202 or g.242501.CDS.1856

Genes: g.242501.CDS.1830, g.242501.CDS.5170, g.242501.CDS.303, g.242501.CDS.3145, g.242501.CDS.3918, g.242501.CDS.3102, g.242501.CDS.16, g.242501.CDS.5119, g.242501.CDS.3391, g.242501.CDS.4192, g.242501.CDS.1814, g.242501.CDS.3251, g.242501.CDS.2662, g.242501.CDS.3797, g.242501.CDS.887, g.242501.CDS.2895, g.242501.CDS.5076, g.242501.CDS.1269, g.242501.CDS.1982, g.242501.CDS.2591, g.242501.CDS.2029, g.242501.CDS.1680, g.242501.CDS.237, g.242501.CDS.682, g.242501.CDS.723, g.242501.CDS.4705, g.242501.CDS.672, g.242501.CDS.3720, g.242501.CDS.891, g.242501.CDS.2177, g.242501.CDS.2489, g.242501.CDS.3035, g.242501.CDS.1287, g.242501.CDS.1615, g.242501.CDS.284, g.242501.CDS.620, g.242501.CDS.690, g.242501.CDS.5300, g.242501.CDS.1485, g.242501.CDS.2385, g.242501.CDS.4334, g.242501.CDS.2775, g.242501.CDS.4209, g.242501.CDS.2379, g.242501.CDS.3461, g.242501.CDS.2202, g.242501.CDS.1856

Subsystem: Pentose phosphate pathway